# Vesicle trafficking > endocytic trafficking > ESCRT-mediated sorting > ESCRT-II complex > component VPS36

Organism: Digitaria exilis
Source: MapMan bin assignment (PLAZA 5.0)

Genes assigned to this bin (2):
- Dexi5B01G0030670
- Dexi5A01G0030360

Identifier: 22.4.1.2.3
Parent bin: Vesicle trafficking > endocytic trafficking > ESCRT-mediated sorting > ESCRT-II complex
